# Cell wall organisation > hemicellulose > xylan > biosynthesis > xylan alpha-1,3-arabinosyltransferase

Organism: Setaria italica
Source: MapMan bin assignment (PLAZA 5.0)

Genes assigned to this bin (2):
- Seita.1G141700
- Seita.4G152000

Identifier: 21.2.2.1.4
Parent bin: Cell wall organisation > hemicellulose > xylan > biosynthesis
